Lipid IV(A) biosynthesis in Rhodobacter capsulatus SB 1003

Class: Glycolipid biosynthesis. Proteins placed by automatic annotation (unreviewed entries).

Sub-pathway: lipid IV(A) from (3R)-3-hydroxytetradecanoyl-[acyl-carrier-protein] and UDP-N-acetyl-alpha-D-glucosamine
Step 2 of 6: UDP-3-O-acyl-N-acetylglucosamine deacetylase (EC 3.5.1.108). Genes: lpxC (RCAP_rcc00827, D5AQ05)
  a UDP-3-O-[(3R)-3-hydroxyacyl]-N-acetyl-alpha-D-glucosamine + H2O = a UDP-3-O-[(3R)-3-hydroxyacyl]-alpha-D-glucosamine + acetate [RHEA:67816]
Step 6 of 6: tetraacyldisaccharide 4'-kinase (EC 2.7.1.130). Genes: lpxK (RCAP_rcc00229, D5ALD8)
  a lipid A disaccharide + ATP = a lipid IVA + ADP + H(+) [RHEA:67840]
